Biotin biosynthesis in Flavobacterium kingsejongi

Class: Cofactor biosynthesis. Proteins placed by automatic annotation (unreviewed entries).

Sub-pathway: 7,8-diaminononanoate from 8-amino-7-oxononanoate (SAM route)
Step 1 of 1: adenosylmethionine--8-amino-7-oxononanoate transaminase (EC 2.6.1.62). Genes: bioA (FK004_06120, A0A2S1LM56)
  (8S)-8-amino-7-oxononanoate + S-adenosyl-L-methionine = S-adenosyl-4-methylsulfanyl-2-oxobutanoate + (7R,8S)-7,8-diammoniononanoate [RHEA:16861]

Sub-pathway: biotin from 7,8-diaminononanoate
Step 1 of 2: dethiobiotin synthase (EC 6.3.3.3). Genes: bioD (FK004_06115, A0A2S1LM75)
  (7R,8S)-7,8-diammoniononanoate + CO2 + ATP = (4R,5S)-dethiobiotin + ADP + phosphate + 3 H(+) [RHEA:15805]
  (7R,8S)-8-amino-7-(carboxyamino)nonanoate + ATP = (4R,5S)-dethiobiotin + ADP + phosphate + H(+) [RHEA:63684]
Step 2 of 2: biotin synthase (EC 2.8.1.6). Genes: bioB (FK004_06160, A0A2S1LM65)
  (4R,5S)-dethiobiotin + (sulfur carrier)-SH + 2 reduced [2Fe-2S]-[ferredoxin] + 2 S-adenosyl-L-methionine = (sulfur carrier)-H + biotin + 2 5'-deoxyadenosine + 2 L-methionine + 2 oxidized [2Fe-2S]-[ferredoxin] [RHEA:22060]
